# Cellular respiration > oxidative phosphorylation > alternative NAD(P)H dehydrogenase activities > type-II NAD(P)H dehydrogenase activities > NDA-type NAD(P)H dehydrogenase

Organism: Galdieria sulphuraria
Source: MapMan bin assignment (Mercator4 X4, Ensembl Plants 39)

Genes assigned to this bin (1):
- Gasu_41870 (NADH dehydrogenase)

Identifier: 2.4.2.1.1
Parent bin: Cellular respiration > oxidative phosphorylation > alternative NAD(P)H dehydrogenase activities > type-II NAD(P)H dehydrogenase activities
